Phenylacetate degradation in Amphiplicatus metriothermophilus

Class: Aromatic compound metabolism. Proteins placed by automatic annotation (unreviewed entries).

Member: phenylacetate--CoA ligase (EC 6.2.1.30). Genes: SAMN06297382_2149 (A0A239PVV3)
  2-phenylacetate + ATP + CoA = phenylacetyl-CoA + AMP + diphosphate [RHEA:20956]
